L-serine biosynthesis I

Organism: Phyllostachys edulis
Source: MosobambooCyc enzyme list, placed on PMN pathways by enzyme name (computationally predicted pathway/genome database)

Identifier: SERSYN-PWY
Pathway class: L-serine Biosynthesis
Linked pathways: 3-phospho-D-glycerate -> glycolysis I (from glucose 6-phosphate); L-serine -> L-tryptophan biosynthesis -> glycine biosynthesis I -> L-cysteine biosynthesis I; 3-phospho-D-glycerate -> Glycolysis
Evidence in the reference record: experimental

Summary (from the reference record of this pathway):
Serine biosynthesis in plants proceeds by two pathways, the so called phosphorylated pathway and the glycolate pathway. In the phosphorylated pathway (depicted here), serine is derived from 3-phosphoglycerate, an intermediate of glycolysis. This pathway also operates in bacteria, yeast, and animals. In the glycolate pathway, which is part of photorespiration (photorespiration), serine is derived from glycolate via glycine. The glycolate pathway dominates in the photosynthetic tissues. Most of the serine produced in this pathway continues with the photorespiration pathway and is returned to Calvin cycle via hydroxypyruvate and glycerate. The phosphorylated pathway is thought to contribute to serine biosynthesis in the dark and in non-photosynthetic tissues. Genes of the phosphorylated pathway are upregulated by high salinity, flood and cold. It indicates that the phosphorylated pathway is also important in supplying serine under environmental stresses.

Steps:
1. 3-phospho-D-glycerate + NAD+ <=> H+ + 3-phosphooxypyruvate + NADH (EC 1.1.1.95; PGLYCDEHYDROG-RXN)
   enzyme: D-3-phosphoglycerate dehydrogenase, encoded by PH02Gene34985, PH02Gene49879, PH02Gene16896, PH02Gene41276, PH02Gene22529, PH02Gene31547, PH02Gene41889, PH02Gene00466, PH02Gene48224, PH02Gene22496
2. L-glutamate + 3-phosphooxypyruvate <=> O-phospho-L-serine + 2-oxoglutarate (EC 2.6.1.52; PSERTRANSAM-RXN)
   enzyme: 3-phosphoserine aminotransferase, encoded by PH02Gene03573, PH02Gene49462, PH02Gene28568, PH02Gene46895
3. O-phospho-L-serine + H2O => L-serine + phosphate (EC 3.1.3.3; RXN0-5114; location: periplasm (sensu Gram-negative Bacteria), cytosol)
   no enzyme is linked to this step in the database

Genes (14): PH02Gene34985, PH02Gene49879, PH02Gene16896, PH02Gene41276, PH02Gene22529, PH02Gene31547, PH02Gene41889, PH02Gene00466, PH02Gene48224, PH02Gene22496, PH02Gene03573, PH02Gene49462, PH02Gene28568, PH02Gene46895
